Protein lipoylation via endogenous pathway in Gordonia sputi NBRC 100414

Class: Protein modification. Proteins placed by automatic annotation (unreviewed entries).

Sub-pathway: protein N(6)-(lipoyl)lysine from octanoyl-[acyl-carrier-protein]
Step 1 of 2: lipoyl(octanoyl) transferase (EC 2.3.1.181). Genes: lipB (GOSPT_072_00490, H5U1I8)
  octanoyl-[ACP] + L-lysyl-[protein] = N(6)-octanoyl-L-lysyl-[protein] + holo-[ACP] + H(+) [RHEA:17665]
Step 2 of 2: lipoyl synthase (EC 2.8.1.8). Genes: lipA (GOSPT_072_00480, H5U1I7)
  [[Fe-S] cluster scaffold protein carrying a second [4Fe-4S](2+) cluster] + N(6)-octanoyl-L-lysyl-[protein] + 2 oxidized [2Fe-2S]-[ferredoxin] + 2 S-adenosyl-L-methionine + 4 H(+) = [[Fe-S] cluster scaffold protein] + N(6)-[(R)-dihydrolipoyl]-L-lysyl-[protein] + 4 Fe(3+) + 2 hydrogen sulfide + 2 5'-deoxyadenosine + 2 L-methionine + 2 reduced [2Fe-2S]-[ferredoxin] [RHEA:16585]
